One subsystem of EMBL GEMs Sporichthya polymorpha DSM 43042, a genome-scale metabolic model of Sporichthya polymorpha DSM 43042: 26 reactions.
The model file names no subsystems; reactions are grouped by the subsystem or pathway that their identifiers have in BiGG, VMH, KEGG or MetaCyc, so a group may be only a fragment of its pathway.

1. 3 hydroxyphenylacetic acid transport via diffusion extracellular to periplasm
   3 Hydroxyphenylacetic acid [extracellular space] ⇌ 3 Hydroxyphenylacetic acid [periplasm]

2. D-alanyl-D-alanine (DalaDala) transport via diffusion (extracellular to periplasm)
   D-Alanyl-D-alanine [extracellular space] ⇌ D-Alanyl-D-alanine [periplasm]

3. Calcium (Ca+2) transport via diffusion (extracellular to periplasm), EC 3.6.3.8
   Calcium [extracellular space] ⇌ Calcium [periplasm]

4. Cadmium (Cd+2) transport via diffusion (extracellular to periplasm)
   Cadmium [extracellular space] ⇌ Cadmium [periplasm]

5. L-Cysteinylglycine transport via diffusion (extracellular to periplasm)
   Cys-Gly [extracellular space] ⇌ Cys-Gly [periplasm]

6. Cobalt (Co+2) transport via diffusion (extracellular to periplasm)
   Co2+ [extracellular space] ⇌ Co2+ [periplasm]

7. D-Alanine transport via diffusion (extracellular to periplasm)
   D-Alanine [extracellular space] ⇌ D-Alanine [periplasm]

8. Decanoate transport via diffusion (extracellular to periplasm)
   Decanoate (n-C10:0) [extracellular space] ⇌ Decanoate (n-C10:0) [periplasm]

9. D-lactate transport via diffusion (extracellular to periplasm)
   D-Lactate [extracellular space] ⇌ D-Lactate [periplasm]

10. Iron (II) transport via diffusion (extracellular to periplasm)
   Fe2+ [extracellular space] ⇌ Fe2+ [periplasm]

11. Glycerol-3-phosphate transport via diffusion (extracellular to periplasm)
   Glycerol 3-phosphate [extracellular space] ⇌ Glycerol 3-phosphate [periplasm]

12. H2O transport via diffusion (extracellular to periplasm)
   H2O [extracellular space] ⇌ H2O [periplasm]
   Genes: none (spontaneous)

13. Mercury (Hg+2) transport via diffusion (extracellular to periplasm)
   Hg2+ [extracellular space] ⇌ Hg2+ [periplasm]

14. L-isoleucine transport via diffusion (extracellular to periplasm)
   L-Isoleucine [extracellular space] ⇌ L-Isoleucine [periplasm]

15. Potassium transport via diffusion (extracellular to periplasm)
   Potassium [extracellular space] ⇌ Potassium [periplasm]

16. L-leucine transport via diffusion (extracellular to periplasm)
   L-Leucine [extracellular space] ⇌ L-Leucine [periplasm]

17. L-lactate transport via diffusion (extracellular to periplasm)
   L-Lactate [extracellular space] ⇌ L-Lactate [periplasm]

18. Ammonia transport via diffusion (extracellular to periplasm)
   Ammonium [extracellular space] ⇌ Ammonium [periplasm]
   Genes: none (spontaneous)

19. Octanoate transport via diffusion (extracellular to periplasm)
   Octanoate (n-C8:0) [extracellular space] ⇌ Octanoate (n-C8:0) [periplasm]

20. Propionate transport via diffusion
   Propionate (n-C3:0) [extracellular space] ⇌ Propionate (n-C3:0) [periplasm]

21. L-Prolinylglycine transport via diffusion (extracellular to periplasm)
   L-Prolinylglycine [extracellular space] ⇌ L-Prolinylglycine [periplasm]

22. Putrescine transport via diffusion (extracellular to periplasm)
   Putrescine [extracellular space] ⇌ Putrescine [periplasm]

23. Spermidine transport via diffusion (extracellular to periplasm)
   Spermidine [extracellular space] ⇌ Spermidine [periplasm]

24. D-tartrate transport via diffusion (extracellular to periplasm)
   D-tartrate [extracellular space] ⇌ D-tartrate [periplasm]

25. L-threonine transport via diffusion (extracellular to periplasm)
   L-Threonine [extracellular space] ⇌ L-Threonine [periplasm]

26. L-valine transport via diffusion (extracellular to periplasm)
   L-Valine [extracellular space] ⇌ L-Valine [periplasm]

Subsystem: Transport, Outer Membrane Porin